A KEGG organism pathway
Organism: Muribaculum gordoncarteri (Prokaryotes > Bacteria > Bacteroidota > Muribaculum)
Derived from the reference map by orthology, which does not show that the pathway is active here.

Genes
- E7746_10050: phosphopyruvate hydratase [K01689; EC 4.2.1.11]
- E7746_09015: polyribonucleotide nucleotidyltransferase [K00962; EC 2.7.7.8]
- rnr (E7746_13870): (GenBank) ribonuclease R [K12573; EC 3.1.13.1]
- E7746_13885: DEAD/DEAH box helicase [K05592; EC 5.6.2.7]
- recQ (E7746_05375): (GenBank) DNA helicase RecQ [K03654; EC 5.6.2.4]
- recQ (E7746_09820): (GenBank) DNA helicase RecQ [K03654; EC 5.6.2.4]
- E7746_06420: transcription termination factor Rho [K03628]
- rny (E7746_02730): (GenBank) ribonuclease Y [K18682; EC 3.1.-.-]
- pfkA (E7746_12420): (GenBank) 6-phosphofructokinase [K00850; EC 2.7.1.11]
- dnaK (E7746_02555): (GenBank) molecular chaperone DnaK [K04043]
- groL (E7746_03625): (GenBank) chaperonin GroEL [K04077; EC 5.6.1.7]
- E7746_02710: HD domain-containing protein [K00974; EC 2.7.7.72, 3.1.3.-, 3.1.4.-]

This pathway is RNA degradation - Muribaculum gordoncarteri.
KEGG pathway mgod03018
Class: Genetic Information Processing > Folding, sorting and degradation

The correct processing, quality control and turnover of cellular RNA molecules are critical to many aspects in the expression of genetic information. In eukaryotes, two major pathways of mRNA decay exist and both pathways are initiated by poly(A) shortening of the mRNA. In the 5' to 3' pathway, this is followed by decapping which then permits the 5' to 3' exonucleolytic degradation of transcripts. In the 3' to 5' pathway, the exosome, a large multisubunit complex, plays a key role. The exosome exists in archaeal cells, too. In bacteria, endoribonuclease E, a key enzyme involved in RNA decay and processing, organizes a protein complex called degradosome. RNase E or R interacts with the phosphate-dependent exoribonuclease polynucleotide phosphorylase, DEAD-box helicases, and additional factors in the RNA-degrading complex.
